Organism: Azohydromonas caseinilytica. Proteins placed by automatic annotation (unreviewed entries).

Other members. Genes: acpP (HHL10_08720, A0A848F7B7)

Pathway: KDO(2)-lipid A biosynthesis (glycolipid biosynthesis) in Azohydromonas caseinilytica.
